Lipoic acid metabolism - Rhizobium gallicum bv. gallicum
KEGG pathway rga00785
Organism: Rhizobium gallicum bv. gallicum (Prokaryotes > Bacteria > Alphaproteobacteria > Rhizobium)
Genes are placed on KEGG's reference pathway by orthology. The organism may not use every step.
Class: Metabolism > Metabolism of cofactors and vitamins

[Pyruvate oxidation, pyruvate => acetyl-CoA (module M00307, complete in this genome)]
1. Pyruvate + Thiamin diphosphate => 2-(alpha-Hydroxyethyl)thiamine diphosphate. Pyruvate + Thiamin diphosphate <=> 2-(alpha-Hydroxyethyl)thiamine diphosphate + CO2 (R00014, EC 1.2.4.1). Catalysed by pyruvate dehydrogenase E1 component subunit alpha: pdhA (RGR602_CH01827); pyruvate dehydrogenase E1 component subunit beta: pdhB (RGR602_CH01828).
2. 2-(alpha-Hydroxyethyl)thiamine diphosphate + Enzyme N6-(lipoyl)lysine <=> [Dihydrolipoyllysine-residue acetyltransferase] S-acetyldihydrolipoyllysine + Thiamin diphosphate (R03270, EC 1.2.4.1). Catalysed by pyruvate dehydrogenase E1 component subunit alpha: pdhA; pyruvate dehydrogenase E1 component subunit beta: pdhB.
3. [Dihydrolipoyllysine-residue acetyltransferase] S-acetyldihydrolipoyllysine => Acetyl-CoA + Enzyme N6-(dihydrolipoyl)lysine. Acetyl-CoA + Enzyme N6-(dihydrolipoyl)lysine <=> CoA + [Dihydrolipoyllysine-residue acetyltransferase] S-acetyldihydrolipoyllysine (R02569, EC 2.3.1.12). Catalysed by pyruvate dehydrogenase E2 component (dihydrolipoyllysine-residue acetyltransferase): pdhC (RGR602_CH01829).
* Alternative to steps 1-3: Pyruvate => Acetyl-CoA. Pyruvate + CoA + NAD+ <=> Acetyl-CoA + CO2 + NADH + H+ (R00209, EC 1.2.1.104). Catalysed by pyruvate dehydrogenase E1 component subunit alpha: pdhA; pyruvate dehydrogenase E1 component subunit beta: pdhB; dihydrolipoyl dehydrogenase: lpdA (RGR602_CH01832), RGR602_CH03803, lpdV (RGR602_PC01286); pyruvate dehydrogenase E2 component (dihydrolipoyllysine-residue acetyltransferase): pdhC.
4. Enzyme N6-(dihydrolipoyl)lysine <=> Enzyme N6-(lipoyl)lysine. Enzyme N6-(dihydrolipoyl)lysine + NAD+ <=> Enzyme N6-(lipoyl)lysine + NADH + H+ (R07618, EC 1.8.1.4). Catalysed by dihydrolipoyl dehydrogenase: lpdA, RGR602_CH03803, lpdV.

[Lipoic acid biosynthesis, plants and bacteria, octanoyl-ACP => dihydrolipoyl-E2/H (module M00881, complete in this genome)]
1. Octanoyl-[acp] => [Lipoyl-carrier protein E2]-N6-octanoyl-L-lysine. Octanoyl-[acp] + Lipoyl-carrier protein E2 <=> [Lipoyl-carrier protein E2]-N6-octanoyl-L-lysine + Acyl-carrier protein (R12427, EC 2.3.1.181). Catalysed by lipoyl(octanoyl) transferase: lipB (RGR602_CH02024).
2. [Lipoyl-carrier protein E2]-N6-octanoyl-L-lysine => Enzyme N6-(dihydrolipoyl)lysine. [Lipoyl-carrier protein E2]-N6-octanoyl-L-lysine + [Fe-S] cluster scaffold protein carrying a [4Fe-4S]2+ cluster + 2 S-Adenosyl-L-methionine + 2 Reduced [2Fe-2S] ferredoxin + 8 H+ <=> Enzyme N6-(dihydrolipoyl)lysine + [Fe-S] cluster scaffold protein + 2 Hydrogen sulfide + 4 Fe2+ + 2 L-Methionine + 2 5'-Deoxyadenosine + 2 Oxidized [2Fe-2S] ferredoxin (R12423, EC 2.8.1.8). Catalysed by lipoyl synthase: lipA (RGR602_CH01835).
3. From the substrate of step 1: Octanoyl-[acp] => [Glycine cleavage system H]-N6-octanoyl-L-lysine. Octanoyl-[acp] + Glycine cleavage system H <=> [Glycine cleavage system H]-N6-octanoyl-L-lysine + Acyl-carrier protein (R12428, EC 2.3.1.181). Catalysed by lipoyl(octanoyl) transferase: lipB.
4. [Glycine cleavage system H]-N6-octanoyl-L-lysine => Dihydrolipoylprotein. [Glycine cleavage system H]-N6-octanoyl-L-lysine + [Fe-S] cluster scaffold protein carrying a [4Fe-4S]2+ cluster + 2 S-Adenosyl-L-methionine + 2 Reduced [2Fe-2S] ferredoxin + 8 H+ <=> Dihydrolipoylprotein + [Fe-S] cluster scaffold protein + 2 Hydrogen sulfide + 4 Fe2+ + 2 L-Methionine + 2 5'-Deoxyadenosine + 2 Oxidized [2Fe-2S] ferredoxin (R12424, EC 2.8.1.8). Catalysed by lipoyl synthase: lipA.

[Glycine cleavage system (module M00621, complete in this genome)]
1. Glycine + Lipoylprotein <=> [Protein]-S8-aminomethyldihydrolipoyllysine + CO2 (R03425, EC 1.4.4.2). Catalysed by glycine cleavage system P protein (glycine dehydrogenase): gcvP (RGR602_CH02047).
2. [Protein]-S8-aminomethyldihydrolipoyllysine + Tetrahydrofolate <=> Dihydrolipoylprotein + 5,10-Methylenetetrahydrofolate + Ammonia (R04125, EC 2.1.2.10). Catalysed by glycine cleavage system T protein (aminomethyltransferase): gcvT (RGR602_CH02045).
3. Dihydrolipoylprotein <=> Lipoylprotein. Dihydrolipoylprotein + NAD+ <=> Lipoylprotein + NADH + H+ (R03815, EC 1.8.1.4). Catalysed by dihydrolipoyl dehydrogenase: lpdA, RGR602_CH03803, lpdV.
4. From the substrate of step 2: Glycine + Tetrahydrofolate => Ammonia + 5,10-Methylenetetrahydrofolate. Glycine + Tetrahydrofolate + NAD+ <=> 5,10-Methylenetetrahydrofolate + Ammonia + CO2 + NADH + H+ (R01221, EC 1.4.1.27). Catalysed by glycine cleavage system P protein (glycine dehydrogenase): gcvP; dihydrolipoyl dehydrogenase: lpdA, RGR602_CH03803, lpdV; glycine cleavage system T protein (aminomethyltransferase): gcvT; glycine cleavage system H protein: gcvH (RGR602_CH02046).

[Further reactions]
* Links Enzyme N6-(dihydrolipoyl)lysine + 2-Methylpropanoyl-CoA and [Dihydrolipoyllysine-residue (2-methylpropanoyl)transferase] S-(2-methylpropanoyl)dihydrolipoyllysine. 2-Methylpropanoyl-CoA + Enzyme N6-(dihydrolipoyl)lysine <=> CoA + [Dihydrolipoyllysine-residue (2-methylpropanoyl)transferase] S-(2-methylpropanoyl)dihydrolipoyllysine (R02662, EC 2.3.1.168). Catalysed by 2-oxoisovalerate dehydrogenase E2 component (dihydrolipoyl transacylase): bkdB (RGR602_PC01285).
* Links Enzyme N6-(dihydrolipoyl)lysine + (S)-2-Methylbutanoyl-CoA and [Dihydrolipoyllysine-residue (2-methylpropanoyl)transferase] S-(2-methylbutanoyl)dihydrolipoyllysine. (S)-2-Methylbutanoyl-CoA + Enzyme N6-(dihydrolipoyl)lysine <=> CoA + [Dihydrolipoyllysine-residue (2-methylpropanoyl)transferase] S-(2-methylbutanoyl)dihydrolipoyllysine (R03174, EC 2.3.1.168). Catalysed by 2-oxoisovalerate dehydrogenase E2 component (dihydrolipoyl transacylase): bkdB.
* Links Enzyme N6-(dihydrolipoyl)lysine + 3-Methylbutanoyl-CoA and [Dihydrolipoyllysine-residue (2-methylpropanoyl)transferase] S-(3-methylbutanoyl)dihydrolipoyllysine. 3-Methylbutanoyl-CoA + Enzyme N6-(dihydrolipoyl)lysine <=> CoA + [Dihydrolipoyllysine-residue (2-methylpropanoyl)transferase] S-(3-methylbutanoyl)dihydrolipoyllysine (R04097, EC 2.3.1.168). Catalysed by 2-oxoisovalerate dehydrogenase E2 component (dihydrolipoyl transacylase): bkdB.
* 2-Oxoglutarate + Thiamin diphosphate => 3-Carboxy-1-hydroxypropyl-ThPP. 2-Oxoglutarate + Thiamin diphosphate <=> 3-Carboxy-1-hydroxypropyl-ThPP + CO2 (R00621, EC 1.2.4.2). Catalysed by 2-oxoglutarate dehydrogenase E1 component: sucA (RGR602_CH03808).
* 3-Carboxy-1-hydroxypropyl-ThPP + Enzyme N6-(lipoyl)lysine <=> [Dihydrolipoyllysine-residue succinyltransferase] S-succinyldihydrolipoyllysine + Thiamin diphosphate (R03316, EC 1.2.4.2). Catalysed by 2-oxoglutarate dehydrogenase E1 component: sucA.
* Links Thiamin diphosphate + 3-Methyl-2-oxobutanoic acid and 2-Methyl-1-hydroxypropyl-ThPP. 3-Methyl-2-oxobutanoic acid + Thiamin diphosphate <=> 2-Methyl-1-hydroxypropyl-ThPP + CO2 (R07599, EC 1.2.4.4). Catalysed by 2-oxoisovalerate dehydrogenase E1 component subunit alpha: bkdA1 (RGR602_PC01283); 2-oxoisovalerate dehydrogenase E1 component subunit beta: bkdA2 (RGR602_PC01284).
* Links 2-Methyl-1-hydroxypropyl-ThPP + Enzyme N6-(lipoyl)lysine and Thiamin diphosphate + [Dihydrolipoyllysine-residue (2-methylpropanoyl)transferase] S-(2-methylpropanoyl)dihydrolipoyllysine. 2-Methyl-1-hydroxypropyl-ThPP + Enzyme N6-(lipoyl)lysine <=> [Dihydrolipoyllysine-residue (2-methylpropanoyl)transferase] S-(2-methylpropanoyl)dihydrolipoyllysine + Thiamin diphosphate (R07600, EC 1.2.4.4). Catalysed by 2-oxoisovalerate dehydrogenase E1 component subunit alpha: bkdA1; 2-oxoisovalerate dehydrogenase E1 component subunit beta: bkdA2.
* Links Thiamin diphosphate + 4-Methyl-2-oxopentanoate and 3-Methyl-1-hydroxybutyl-ThPP. 4-Methyl-2-oxopentanoate + Thiamin diphosphate <=> 3-Methyl-1-hydroxybutyl-ThPP + CO2 (R07601, EC 1.2.4.4). Catalysed by 2-oxoisovalerate dehydrogenase E1 component subunit alpha: bkdA1; 2-oxoisovalerate dehydrogenase E1 component subunit beta: bkdA2.
* Links 3-Methyl-1-hydroxybutyl-ThPP + Enzyme N6-(lipoyl)lysine and Thiamin diphosphate + [Dihydrolipoyllysine-residue (2-methylpropanoyl)transferase] S-(3-methylbutanoyl)dihydrolipoyllysine. 3-Methyl-1-hydroxybutyl-ThPP + Enzyme N6-(lipoyl)lysine <=> [Dihydrolipoyllysine-residue (2-methylpropanoyl)transferase] S-(3-methylbutanoyl)dihydrolipoyllysine + Thiamin diphosphate (R07602, EC 1.2.4.4). Catalysed by 2-oxoisovalerate dehydrogenase E1 component subunit alpha: bkdA1; 2-oxoisovalerate dehydrogenase E1 component subunit beta: bkdA2.
* Links Thiamin diphosphate + (S)-3-Methyl-2-oxopentanoic acid and 2-Methyl-1-hydroxybutyl-ThPP. (S)-3-Methyl-2-oxopentanoic acid + Thiamin diphosphate <=> 2-Methyl-1-hydroxybutyl-ThPP + CO2 (R07603, EC 1.2.4.4). Catalysed by 2-oxoisovalerate dehydrogenase E1 component subunit alpha: bkdA1; 2-oxoisovalerate dehydrogenase E1 component subunit beta: bkdA2.
* Links 2-Methyl-1-hydroxybutyl-ThPP + Enzyme N6-(lipoyl)lysine and Thiamin diphosphate + [Dihydrolipoyllysine-residue (2-methylpropanoyl)transferase] S-(2-methylbutanoyl)dihydrolipoyllysine. 2-Methyl-1-hydroxybutyl-ThPP + Enzyme N6-(lipoyl)lysine <=> [Dihydrolipoyllysine-residue (2-methylpropanoyl)transferase] S-(2-methylbutanoyl)dihydrolipoyllysine + Thiamin diphosphate (R07604, EC 1.2.4.4). Catalysed by 2-oxoisovalerate dehydrogenase E1 component subunit alpha: bkdA1; 2-oxoisovalerate dehydrogenase E1 component subunit beta: bkdA2.
* [Dihydrolipoyllysine-residue succinyltransferase] S-glutaryldihydrolipoyllysine => Enzyme N6-(dihydrolipoyl)lysine + Glutaryl-CoA. Glutaryl-CoA + Enzyme N6-(dihydrolipoyl)lysine <=> CoA + [Dihydrolipoyllysine-residue succinyltransferase] S-glutaryldihydrolipoyllysine (R02571, EC 2.3.1.61). Catalysed by 2-oxoglutarate dehydrogenase E2 component (dihydrolipoamide succinyltransferase): sucB (RGR602_CH03806).
* [Dihydrolipoyllysine-residue succinyltransferase] S-succinyldihydrolipoyllysine => Succinyl-CoA + Enzyme N6-(dihydrolipoyl)lysine. Succinyl-CoA + Enzyme N6-(dihydrolipoyl)lysine <=> CoA + [Dihydrolipoyllysine-residue succinyltransferase] S-succinyldihydrolipoyllysine (R02570, EC 2.3.1.61). Catalysed by 2-oxoglutarate dehydrogenase E2 component (dihydrolipoamide succinyltransferase): sucB.

[Modules complete in this genome]
* Glycine cleavage system (M00621)
* Pyruvate oxidation, pyruvate => acetyl-CoA (M00307)
* Lipoic acid biosynthesis, plants and bacteria, octanoyl-ACP => dihydrolipoyl-E2/H (M00881)
